Protein homeostasis > ubiquitin-proteasome system > ubiquitin-fold protein conjugation > RUB/NEDD8 conjugation (neddylation) > RUB activating E1 heterodimer > small component AXR1/AXL
Carpinus fangiana, MapMan bin assignment (PLAZA 5.0)

Identifier: 19.2.2.3.2.2
Parent bin: Protein homeostasis > ubiquitin-proteasome system > ubiquitin-fold protein conjugation > RUB/NEDD8 conjugation (neddylation) > RUB activating E1 heterodimer

Genes assigned to this bin (2):
- Cfa014399
- Cfa025539
